Organism: Agrobacterium oryzihabitans. Proteins placed by automatic annotation (unreviewed entries).

Member: anhydro-N-acetylmuramic acid kinase (EC 2.7.1.170). Genes: anmK (G3A56_00925, A0A7L5BD20)
  1,6-anhydro-N-acetyl-beta-muramate + ATP + H2O = N-acetyl-D-muramate 6-phosphate + ADP + H(+) [RHEA:24952]
Member: N-acetylmuramic acid 6-phosphate etherase (EC 4.2.1.126). Genes: murQ (G3A56_27160, A0A7L5BS12)
  N-acetyl-D-muramate 6-phosphate + H2O = N-acetyl-D-glucosamine 6-phosphate + (R)-lactate [RHEA:26410]

Pathway: peptidoglycan recycling (cell wall biogenesis) in Agrobacterium oryzihabitans.
